Citrate cycle (TCA cycle) - Halopseudomonas maritima
KEGG pathway harr00020
Organism: Halopseudomonas maritima (Prokaryotes > Bacteria > other Gammaproteobacteria > Halopseudomonas)
Genes are placed on KEGG's reference pathway by orthology. The organism may not use every step.
Class: Metabolism > Carbohydrate metabolism

[Citrate cycle (TCA cycle, Krebs cycle) (module M00009, complete in this genome)]
Step 1: Acetyl-CoA + Oxaloacetate <=> Citrate. Citrate + CoA <=> Acetyl-CoA + H2O + Oxaloacetate (R00351, EC 2.3.3.1, 2.3.3.5). Catalysed by citrate synthase: gltA (HV822_00025), gltA (HV822_00755); 2-methylcitrate synthase: prpC (HV822_16830).
Step 2: Citrate <=> Isocitrate. Citrate <=> cis-Aconitate + H2O (R01325, EC 4.2.1.3). Catalysed by aconitate hydratase 2 / 2-methylisocitrate dehydratase: acnB (HV822_00350); aconitate hydratase A / 2-methylisocitrate dehydratase: acnA (HV822_02410). Then: Isocitrate <=> cis-Aconitate + H2O (R01900, EC 4.2.1.3). Catalysed by aconitate hydratase 2 / 2-methylisocitrate dehydratase: acnB; aconitate hydratase A / 2-methylisocitrate dehydratase: acnA. Alternatively: Citrate <=> Isocitrate (R01324, EC 4.2.1.3). Catalysed by aconitate hydratase 2 / 2-methylisocitrate dehydratase: acnB; aconitate hydratase A / 2-methylisocitrate dehydratase: acnA.
Step 3: Isocitrate => 2-Oxoglutarate. Isocitrate + NADP+ <=> Oxalosuccinate + NADPH + H+ (R01899, EC 1.1.1.42). Catalysed by isocitrate dehydrogenase: icd (HV822_17415). Then: Oxalosuccinate <=> 2-Oxoglutarate + CO2 (R00268, EC 1.1.1.42). Catalysed by isocitrate dehydrogenase: icd. Alternatively: Isocitrate + NADP+ <=> 2-Oxoglutarate + CO2 + NADPH + H+ (R00267, EC 1.1.1.42). Catalysed by isocitrate dehydrogenase: icd.
Step 4: 2-Oxoglutarate + Enzyme N6-(lipoyl)lysine => [Dihydrolipoyllysine-residue succinyltransferase] S-succinyldihydrolipoyllysine. 2-Oxoglutarate + Thiamin diphosphate <=> 3-Carboxy-1-hydroxypropyl-ThPP + CO2 (R00621, EC 1.2.4.2). Catalysed by 2-oxoglutarate dehydrogenase E1 component: HV822_00730. Then: 3-Carboxy-1-hydroxypropyl-ThPP + Enzyme N6-(lipoyl)lysine <=> [Dihydrolipoyllysine-residue succinyltransferase] S-succinyldihydrolipoyllysine + Thiamin diphosphate (R03316, EC 1.2.4.2). Catalysed by 2-oxoglutarate dehydrogenase E1 component: HV822_00730. Alternatively: 2-Oxoglutarate + Enzyme N6-(lipoyl)lysine <=> [Dihydrolipoyllysine-residue succinyltransferase] S-succinyldihydrolipoyllysine + CO2 (R01700, EC 1.2.4.2). Catalysed by 2-oxoglutarate dehydrogenase E1 component: HV822_00730.
Step 5: [Dihydrolipoyllysine-residue succinyltransferase] S-succinyldihydrolipoyllysine <=> Succinyl-CoA + Enzyme N6-(dihydrolipoyl)lysine. Succinyl-CoA + Enzyme N6-(dihydrolipoyl)lysine <=> CoA + [Dihydrolipoyllysine-residue succinyltransferase] S-succinyldihydrolipoyllysine (R02570, EC 2.3.1.61). Catalysed by 2-oxoglutarate dehydrogenase E2 component (dihydrolipoamide succinyltransferase): odhB (HV822_00725).
Step 6: Enzyme N6-(dihydrolipoyl)lysine <=> Enzyme N6-(lipoyl)lysine. Enzyme N6-(dihydrolipoyl)lysine + NAD+ <=> Enzyme N6-(lipoyl)lysine + NADH + H+ (R07618, EC 1.8.1.4). Catalysed by dihydrolipoyl dehydrogenase: lpdA (HV822_00720).
Step 7: Succinyl-CoA <=> Succinate. ATP + Succinate + CoA <=> ADP + Orthophosphate + Succinyl-CoA (R00405, EC 6.2.1.5). Catalysed by succinyl-CoA synthetase alpha subunit: sucD (HV822_00710); succinyl-CoA synthetase beta subunit: sucC (HV822_00715).
Step 8: Succinate <=> Fumarate. Quinone + Succinate <=> Hydroquinone + Fumarate (R02164, EC 1.3.5.1). Catalysed by succinate dehydrogenase flavoprotein subunit: sdhA (HV822_00740); succinate dehydrogenase iron-sulfur subunit: HV822_00735; succinate dehydrogenase cytochrome b subunit: sdhC (HV822_00020), sdhC (HV822_00750); succinate dehydrogenase membrane anchor subunit: sdhD (HV822_00015), sdhD (HV822_00745).
Step 9: Fumarate <=> (S)-Malate. (S)-Malate <=> Fumarate + H2O (R01082, EC 4.2.1.2). Catalysed by fumarate hydratase, class I: HV822_15020; fumarate hydratase, class II: HV822_04915.
Step 10: (S)-Malate => Oxaloacetate. (S)-Malate + Quinone <=> Oxaloacetate + Hydroquinone (R00361, EC 1.1.5.4). Catalysed by malate dehydrogenase (quinone): mqo (HV822_04400).

[Pyruvate oxidation, pyruvate => acetyl-CoA (module M00307, complete in this genome)]
Step 1: Pyruvate + Thiamin diphosphate => 2-(alpha-Hydroxyethyl)thiamine diphosphate. Pyruvate + Thiamin diphosphate <=> 2-(alpha-Hydroxyethyl)thiamine diphosphate + CO2 (R00014, EC 1.2.4.1). Catalysed by pyruvate dehydrogenase E1 component: aceE (HV822_13645).
Step 2: 2-(alpha-Hydroxyethyl)thiamine diphosphate + Enzyme N6-(lipoyl)lysine <=> [Dihydrolipoyllysine-residue acetyltransferase] S-acetyldihydrolipoyllysine + Thiamin diphosphate (R03270, EC 1.2.4.1). Catalysed by pyruvate dehydrogenase E1 component: aceE.
Step 3: [Dihydrolipoyllysine-residue acetyltransferase] S-acetyldihydrolipoyllysine <=> Acetyl-CoA + Enzyme N6-(dihydrolipoyl)lysine. Acetyl-CoA + Enzyme N6-(dihydrolipoyl)lysine <=> CoA + [Dihydrolipoyllysine-residue acetyltransferase] S-acetyldihydrolipoyllysine (R02569, EC 2.3.1.12). Catalysed by pyruvate dehydrogenase E2 component (dihydrolipoyllysine-residue acetyltransferase): aceF (HV822_13640).
* Alternative to steps 1-3: Pyruvate => Acetyl-CoA. Pyruvate + CoA + NAD+ <=> Acetyl-CoA + CO2 + NADH + H+ (R00209, EC 1.2.1.104). Catalysed by pyruvate dehydrogenase E1 component: aceE; dihydrolipoyl dehydrogenase: lpdA; pyruvate dehydrogenase E2 component (dihydrolipoyllysine-residue acetyltransferase): aceF.
Step 4: Enzyme N6-(dihydrolipoyl)lysine <=> Enzyme N6-(lipoyl)lysine. Reaction R07618 (lpdA), as in step 6 of module M00009.

[Further reactions]
* Oxaloacetate => Phosphoenolpyruvate. ATP + Oxaloacetate <=> ADP + Phosphoenolpyruvate + CO2 (R00341, EC 4.1.1.49). Catalysed by phosphoenolpyruvate carboxykinase (ATP): HV822_05535.
* Pyruvate => Oxaloacetate. ATP + Pyruvate + HCO3- <=> ADP + Orthophosphate + Oxaloacetate (R00344, EC 6.4.1.1). Catalysed by pyruvate carboxylase subunit A: HV822_08765; pyruvate carboxylase subunit B: oadA (HV822_08760).

[Modules complete in this genome]
* Citrate cycle, first carbon oxidation, oxaloacetate => 2-oxoglutarate (M00010)
* Citrate cycle, second carbon oxidation, 2-oxoglutarate => oxaloacetate (M00011)
* Citrate cycle (TCA cycle, Krebs cycle) (M00009)
* Pyruvate oxidation, pyruvate => acetyl-CoA (M00307)
* Methylcitrate cycle (M00982)
